Vesicle trafficking > post-Golgi trafficking > vesicle tethering > RAB5-RAB7-dependent pathway > RAB5 plant-specific effector (PUF2)
Durio zibethinus, MapMan bin assignment (PLAZA 5.0)

Identifier: 22.3.4.5.4
Parent bin: Vesicle trafficking > post-Golgi trafficking > vesicle tethering > RAB5-RAB7-dependent pathway

Genes assigned to this bin (1):
- Duzib251G0500
